Pathway: Mycolic acid biosynthesis - Nitrincola iocasae
KEGG pathway nik00074
Organism: Nitrincola iocasae (Prokaryotes > Bacteria > other Gammaproteobacteria > Nitrincola)
Derived from the reference map by orthology, which does not show that the pathway is active here.
Class: Metabolism > Lipid metabolism

Reactions:
  Malonyl-CoA + Acyl-carrier protein => Malonyl-[acyl-carrier protein]. Malonyl-CoA + Acyl-carrier protein <=> CoA + Malonyl-[acyl-carrier protein] (R01626, EC 2.3.1.39). Catalysed by [acyl-carrier-protein] S-malonyltransferase: fabD (F5I99_08690).
  Apo-[acyl-carrier protein] => Acyl-carrier protein. CoA + Apo-[acyl-carrier protein] <=> Adenosine 3',5'-bisphosphate + Acyl-carrier protein (R01625, EC 2.7.8.7). Catalysed by holo-[acyl-carrier protein] synthase: F5I99_03050.

Other genes on the map:
  acpP (F5I99_08700): acyl carrier protein [K02078]
